One subsystem of KBase model GCF_000801315.1, a genome-scale metabolic model of Hymenobacter radioresistens: 12 reactions and 13 genes.
The model file names no subsystems; reactions are grouped by the subsystem or pathway that their identifiers have in BiGG, VMH, KEGG or MetaCyc, so a group may be only a fragment of its pathway.

1. Nicotinate-nucleotide:pyrophosphate phosphoribosyltransferase (carboxylating), EC 2.4.2.19
   H+ + PRPP + Quinolinate -> CO2 + PPi + Nicotinate ribonucleotide  (cytosol)
   Genes: PK28_RS01350
   KEGG R03348

2. Nicotinate D-ribonucleotide phosphohydrolase, EC 3.1.3.5
   H2O + Nicotinate ribonucleotide -> Phosphate + Nicotinate D-ribonucleoside  (cytosol)
   Genes: PK28_RS07450 and PK28_RS14155 and PK28_RS14160 and PK28_RS07455 and PK28_RS10970
   KEGG R03346

3. Nicotinate D-ribonucleoside:orthophosphate ribosyltransferase, EC 2.4.2.1
   Phosphate + Nicotinate D-ribonucleoside <-> H+ + Niacin + Ribose 1-phosphate  (cytosol)
   Genes: PK28_RS06610 and PK28_RS09145
   KEGG R02295

4. Nicotinate D-ribonucleotide:diphosphate phosphoribosyltransferase, EC 2.4.2.11
   PRPP + Niacin -> PPi + Nicotinate ribonucleotide  (cytosol)
   KEGG R01724

5. ATP:nicotinamide-nucleotide adenylyltransferase, EC 2.7.7.1, 2.7.7.18
   ATP + Nicotinate ribonucleotide <-> PPi + Deamido-NAD  (cytosol)
   Genes: PK28_RS15735
   KEGG R03005

6. Deamido-NAD+:L-glutamine amido-ligase (AMP-forming), EC 6.3.5.1
   H2O + ATP + L-Glutamine + Deamido-NAD -> NAD + PPi + AMP + L-Glutamate + 2 H+  (cytosol)
   Genes: PK28_RS05580
   KEGG R00257

7. deamido-NAD+:ammonia ligase (AMP-forming), EC 6.3.1.5, 6.3.5.1
   ATP + NH3 + Deamido-NAD -> NAD + PPi + AMP + 2 H+  (cytosol)
   Genes: PK28_RS05580
   KEGG R00189

8. N-Ribosylnicotinamide:orthophosphate ribosyltransferase, EC 2.4.2.1
   Phosphate + N-Ribosylnicotinamide <-> H+ + Nicotinamide + Ribose 1-phosphate  (cytosol)
   Genes: PK28_RS06610 and PK28_RS09145
   KEGG R02294

9. Nicotinamide amidohydrolase, EC 3.5.1.19, 3.5.1.4
   H2O + Nicotinamide -> NH3 + Niacin  (cytosol)
   Genes: PK28_RS12315
   KEGG R01268

10. ATP:NAD+ 2'-phosphotransferase, EC 2.7.1.23
   ATP + NAD <-> NADP + ADP + H+  (cytosol)
   Genes: PK28_RS03670
   KEGG R00104

11. Nicotinamide ribonucleotide phosphohydrolase, EC 3.1.3.5
   H2O + Nicotinamide ribonucleotide -> Phosphate + N-Ribosylnicotinamide  (cytosol)
   Genes: PK28_RS07450 and PK28_RS14155 and PK28_RS14160 and PK28_RS07455 and PK28_RS10970
   KEGG R02323

12. ATP:N-ribosylnicotinamide 5'-phosphotransferase, EC 2.7.1.22
   ATP + N-Ribosylnicotinamide <-> ADP + H+ + Nicotinamide ribonucleotide  (cytosol)
   Genes: PK28_RS15085
   KEGG R02324

Subsystem: Nicotinate and nicotinamide metabolism